Protein biosynthesis > ribosome biogenesis > large ribosomal subunit (LSU) > LSU processome > pre-60S ribosomal subunit nuclear assembly > assembly factor (RID3)
Selaginella moellendorffii, MapMan bin assignment (PLAZA 5.0)

Identifier: 17.1.2.2.1.13
Parent bin: Protein biosynthesis > ribosome biogenesis > large ribosomal subunit (LSU) > LSU processome > pre-60S ribosomal subunit nuclear assembly

Genes assigned to this bin (1):
- SMO143G0197
